Lipoprotein biosynthesis (N-acyl transfer) in Kribbella amoyensis

Class: Protein modification. Proteins placed by automatic annotation (unreviewed entries).

Member: apolipoprotein N-acyltransferase (EC 2.3.1.269). Genes: lnt (FB561_5440, A0A561BZC1)
  N-terminal S-1,2-diacyl-sn-glyceryl-L-cysteinyl-[lipoprotein] + a glycerophospholipid = N-acyl-S-1,2-diacyl-sn-glyceryl-L-cysteinyl-[lipoprotein] + a 2-acyl-sn-glycero-3-phospholipid + H(+) [RHEA:48228]
